Pantothenate and CoA biosynthesis - Pseudomonas tussilaginis
KEGG pathway ptus00770
Organism: Pseudomonas tussilaginis (Prokaryotes > Bacteria > other Gammaproteobacteria > Pseudomonas)
Projected from a reference pathway through KEGG orthologs, so not all of it need apply to this organism.
Only part of this genome's gene assignments is listed here.
Class: Metabolism > Metabolism of cofactors and vitamins

## Reactions
- 3-Methyl-2-oxobutanoic acid => 2-Dehydropantoate. 5,10-Methylenetetrahydrofolate + 3-Methyl-2-oxobutanoic acid + H2O <=> Tetrahydrofolate + 2-Dehydropantoate (R01226, EC 2.1.2.11). Catalysed by 3-methyl-2-oxobutanoate hydroxymethyltransferase: panB (QC631_002965).
- Pantetheine 4'-phosphate <=> Dephospho-CoA. ATP + Pantetheine 4'-phosphate <=> Diphosphate + Dephospho-CoA (R03035, EC 2.7.7.3). Catalysed by pantetheine-phosphate adenylyltransferase: coaD (QC631_024285).
- (R)-Pantoate + beta-Alanine => Pantothenate. ATP + (R)-Pantoate + beta-Alanine <=> AMP + Diphosphate + Pantothenate (R02473, EC 6.3.2.1). Catalysed by pantoate--beta-alanine ligase: panC (QC631_002960).
- Pantetheine 4'-phosphate <=> Dephospho-CoA. Dephospho-CoA + H2O <=> Pantetheine 4'-phosphate + AMP (R03036, EC 3.6.1.9). Catalysed by nucleoside triphosphate diphosphatase: mazG (QC631_005555).
- Pyruvate => (S)-2-Acetolactate. (S)-2-Acetolactate + CO2 <=> 2 Pyruvate (R00226, EC 2.2.1.6). Catalysed by acetolactate synthase I/III small subunit: ilvN (QC631_003070).
- 5,6-Dihydrouracil <=> Uracil. 5,6-Dihydrouracil + NAD+ <=> Uracil + NADH + H+ (R00977, EC 1.3.1.1). Catalysed by dihydropyrimidine dehydrogenase (NAD+) subunit PreA: preA (QC631_010145).
